Organism: Paenalkalicoccus suaedae. Proteins placed by automatic annotation (unreviewed entries).

Sub-pathway: chorismate from D-erythrose 4-phosphate and phosphoenolpyruvate
Step 2 of 7: 3-dehydroquinate synthase (EC 4.2.3.4). Genes: aroB (FLK61_30745, A0A859FFT5)
  7-phospho-2-dehydro-3-deoxy-D-arabino-heptonate = 3-dehydroquinate + phosphate [RHEA:21968]
Step 3 of 7: 3-dehydroquinate dehydratase (EC 4.2.1.10). Genes: aroQ (FLK61_29955, A0A859FCI8)
  3-dehydroquinate = 3-dehydroshikimate + H2O [RHEA:21096]
Step 4 of 7: shikimate dehydrogenase (NADP(+)) (EC 1.1.1.25). Genes: aroE (FLK61_29305, A0A859FDD7)
  shikimate + NADP(+) = 3-dehydroshikimate + NADPH + H(+) [RHEA:17737]
Step 5 of 7: shikimate kinase (EC 2.7.1.71). Genes: aroK (FLK61_29875, A0A859FEC1)
  shikimate + ATP = 3-phosphoshikimate + ADP + H(+) [RHEA:13121]
Step 6 of 7: 3-phosphoshikimate 1-carboxyvinyltransferase (EC 2.5.1.19). Genes: aroA (FLK61_30785, A0A859FCN0)
  3-phosphoshikimate + phosphoenolpyruvate = 5-O-(1-carboxyvinyl)-3-phosphoshikimate + phosphate [RHEA:21256]
Step 7 of 7: chorismate synthase (EC 4.2.3.5). Genes: aroC (FLK61_30740, A0A859FFV3)
  5-O-(1-carboxyvinyl)-3-phosphoshikimate = chorismate + phosphate [RHEA:21020]

Pathway: chorismate biosynthesis (metabolic intermediate biosynthesis) in Paenalkalicoccus suaedae.
